AGORA2 Klebsiella oxytoca CAV1374: Lipopolysaccharide biosynthesis
Organism: Klebsiella oxytoca CAV1374
30 reactions and 21 genes.
Reactions are grouped by the subsystem they have in other AGORA2 strains.

- D-Arabinose 5-phosphate + H2O + Phosphoenolpyruvate <=> 3-Deoxy-D-manno-octulosonate 8-phosphate + phosphate in the cytoplasm. 3-deoxy-D-manno-octulosonic-acid 8-phosphate synthease, reversible (EC 2.5.1.55), encoded by Klebsiella_oxytoca_CAV1374__.RAST.CDS.2774.
- H2O + 3-Deoxy-D-manno-octulosonate 8-phosphate => 3-Deoxy-D-manno-2-octulosonate + phosphate in the cytoplasm. 3-deoxy-manno-octulosonate-8-phosphatase (EC 3.1.3.45), encoded by Klebsiella_oxytoca_CAV1374__.RAST.CDS.963.
- CTP + 3-Deoxy-D-manno-2-octulosonate => CMP-3-deoxy-D-manno-octulosonate + Diphosphate in the cytoplasm. 3-deoxy-manno-octulosonate cytidylyltransferase (EC 2.7.7.38), encoded by Klebsiella_oxytoca_CAV1374__.RAST.CDS.4473.
- CMP-3-deoxy-D-manno-octulosonate + KDO-lipid IV(A) <=> CMP + H+ + KDO(2)-lipid IV(A) in the cytoplasm. 3-deoxy-D-manno-octulosonic acid transferase (EC 2.4.99.13), encoded by Klebsiella_oxytoca_CAV1374__.RAST.CDS.541.
- Dodecanoyl-ACP (n-C12:0ACP) + KDO(2)-lipid IV(A) => acyl carrier protein + KDO(2)-lipid IV(A) with laurate in the cytoplasm. Endotoxin Synthesis (lauroyl transferase) (EC 2.3.1.-), encoded by Klebsiella_oxytoca_CAV1374__.RAST.CDS.4060 or Klebsiella_oxytoca_CAV1374__.RAST.CDS.4155 or Klebsiella_oxytoca_CAV1374__.RAST.CDS.2617.
- KDO(2)-lipid IV(A) with laurate + Myristoyl-ACP (n-C14:0ACP) => acyl carrier protein + KDO(2)-lipid (A) in the cytoplasm. Endotoxin Synthesis (myristoyl transferase) (EC 2.3.1.-), no gene assigned.
- ADP-L-glycero-D-manno-heptose + KDO(2)-lipid (A) => ADP + H+ + heptosyl-kdo2-lipidA in the cytoplasm. heptosyltransferase I (LPS core synthesis) (EC 2.4.1.-), encoded by Klebsiella_oxytoca_CAV1374__.RAST.CDS.552.
- ADP-L-glycero-D-manno-heptose + heptosyl-kdo2-lipidA => ADP + H+ + heptosyl-heptosyl-kdo2-lipidA in the cytoplasm. heptosyltransferase II (LPS core synthesis) (EC 2.4.1.-), encoded by Klebsiella_oxytoca_CAV1374__.RAST.CDS.553.
- ATP + heptosyl-heptosyl-kdo2-lipidA => ADP + H+ + phospho-heptosyl-heptosyl-kdo2-lipidA in the cytoplasm. LPS heptose kinase I (LPS core synthesis) (EC 2.7.1.166), no gene assigned.
- ADP-L-glycero-D-manno-heptose + phospho-heptosyl-heptosyl-kdo2-lipidA => ADP + H+ + heptosyl-phospho-heptosyl-heptosyl-kdo2-lipidA in the cytoplasm. heptosyltransferase III (LPS core synthesis) (EC 2.4.1.-), encoded by Klebsiella_oxytoca_CAV1374__.RAST.CDS.545.
- ATP + heptosyl-phospho-heptosyl-heptosyl-kdo2-lipidA => ADP + H+ + phospho-heptosyl-phospho-heptosyl-heptosyl-kdo2-lipidA in the cytoplasm. LPS heptose kinase II (LPS core synthesis) (EC 2.7.1.167), no gene assigned.
- CMP-3-deoxy-D-manno-octulosonate + phospho-heptosyl-phospho-heptosyl-heptosyl-kdo2-lipidA => CMP + H+ + kdo-phospho-heptosyl-phospho-heptosyl-heptosyl-kdo2-lipidA in the cytoplasm. 3-deoxy-D-manno-octulosonic acid transferase III (LPS core biosynthesis) (EC 2.4.99.12), encoded by Klebsiella_oxytoca_CAV1374__.RAST.CDS.551 or Klebsiella_oxytoca_CAV1374__.RAST.CDS.550.
- dTDP-L-rhamnose + kdo-phospho-heptosyl-phospho-heptosyl-heptosyl-kdo2-lipidA => dTDP + H+ + inner core oligosaccharide lipid A (E coli) in the cytoplasm. rhamnosyltransferase I (LPS core biosynthesis) (EC 2.4.1.-), no gene assigned.
- inner core oligosaccharide lipid A (E coli) + UDPglucose => glucosyl-inner core oligosaccharide lipid A + H+ + UDP in the cytoplasm. glucosyltransferase I (LPS core synthesis) (EC 2.4.1.-), encoded by Klebsiella_oxytoca_CAV1374__.RAST.CDS.544.
- glucosyl-inner core oligosaccharide lipid A + UDPglucose => galactosyl-glucosyl-inner core oligosaccharide lipid A + H+ + UDP in the cytoplasm. galactosyltransferase I (LPS core synthesis) (EC 2.4.1.-), no gene assigned.
- galactosyl-glucosyl-inner core oligosaccharide lipid A + UDPglucose => glucosyl-galactosyl-glucosyl-inner core oligosaccharide lipid A + H+ + UDP in the cytoplasm. glucosyltransferase II (LPS core synthesis) (EC 2.4.1.-), no gene assigned.
- glucosyl-galactosyl-glucosyl-inner core oligosaccharide lipid A + UDPglucose => glucosyl-glucosyl-galactosyl-glucosyl-inner core oligosaccharide lipid A + H+ + UDP in the cytoplasm. glucosyltransferase III (LPS core synthesis) (EC 2.4.1.-), no gene assigned.
- ADP-L-glycero-D-manno-heptose + glucosyl-glucosyl-galactosyl-glucosyl-inner core oligosaccharide lipid A => ADP + core oligosaccharide lipid A + H+ in the cytoplasm. heptosyltransferase IV (LPS core synthesis) (EC 2.4.1.56), no gene assigned.
- CMP-3-deoxy-D-manno-octulosonate + 2,3,23-Tetrakis(beta-hydroxymyristoyl)-D-glucosaminyl-1,6-beta-D-glucosamine 1,4-bisphosphate => CMP + H+ + KDO-lipid IV(A) in the cytoplasm. 3-deoxy-D-manno-octulosonic acid transferase (EC 2.4.99.12), encoded by Klebsiella_oxytoca_CAV1374__.RAST.CDS.541.
- Sedoheptulose 7-phosphate <=> D-Glycero-D-manno-heptose 7-phosphate in the cytoplasm. sedoheptulose 7-phosphate isomerase (reversible) (EC 5.3.1.-), no gene assigned.
- ATP + D-Glycero-D-manno-heptose 7-phosphate => ADP + D-Glycero-D-manno-heptose 1,7-bisphosphate + H+ in the cytoplasm. D-glycero-D-manno-heptose 7-phosphate kinase (EC 2.7.1.167, 2.7.7.70), no gene assigned.
- D-Glycero-D-manno-heptose 1,7-bisphosphate + H2O => D-Glycero-D-manno-heptose 1-phosphate + phosphate in the cytoplasm. D-glycero-D-manno-heptose 1,7-bisphosphate phosphatase (EC 3.1.3.82, 3.1.3.83), encoded by Klebsiella_oxytoca_CAV1374__.RAST.CDS.5390.
- ATP + D-Glycero-D-manno-heptose 1-phosphate + H+ => ADP-D-glycero-D-manno-heptose + Diphosphate in the cytoplasm. D-glycero-D-manno-hepose 1-phosphate adenyltransferase (EC 2.7.1.167, 2.7.7.70), no gene assigned.
- ADP-D-glycero-D-manno-heptose => ADP-L-glycero-D-manno-heptose in the cytoplasm. ADP-D-glycero-D-manno-heptose epimerase (EC 5.1.3.20), encoded by Klebsiella_oxytoca_CAV1374__.RAST.CDS.554.
- dTDP-4-dehydro-6-deoxy-L-mannose(2-) + H+ + NADPH <=> dTDP-L-rhamnose + NADP+ in the cytoplasm. dTDP-4-dehydrorhamnose reductase, reversible (EC 1.1.1.133), encoded by Klebsiella_oxytoca_CAV1374__.RAST.CDS.2382.
- H2O + UDP-3-O-(3-hydroxytetradecanoyl)-N-acetylglucosamine => Acetate + UDP-3-O-(3-hydroxytetradecanoyl)-D-glucosamine in the cytoplasm. UDP-3-O-acetylglucosamine deacetylase (EC 3.5.1.108), encoded by Klebsiella_oxytoca_CAV1374__.RAST.CDS.5525.
- (R)-3-Hydroxytetradecanoyl-[acyl-carrier protein] + UDP-3-O-(3-hydroxytetradecanoyl)-D-glucosamine => acyl carrier protein + H+ + UDP-2,3-bis(3-hydroxytetradecanoyl)glucosamine in the cytoplasm. UDP-3-O-(3-hydroxymyristoyl)glucosamine acyltransferase (EC 2.3.1.191), encoded by Klebsiella_oxytoca_CAV1374__.RAST.CDS.5413.
- 2,3-Bis(3-hydroxytetradecanoyl)-beta-D-glucosaminyl 1-phosphate + UDP-2,3-bis(3-hydroxytetradecanoyl)glucosamine => H+ + Lipid A Disaccharide + UDP in the cytoplasm. Lipid A disaccaride synthase (EC 2.4.1.182), encoded by Klebsiella_oxytoca_CAV1374__.RAST.CDS.5410.
- ATP + Lipid A Disaccharide => ADP + H+ + 2,3,23-Tetrakis(beta-hydroxymyristoyl)-D-glucosaminyl-1,6-beta-D-glucosamine 1,4-bisphosphate in the cytoplasm. Tetraacyldisaccharide 4kinase (EC 2.7.1.130), encoded by Klebsiella_oxytoca_CAV1374__.RAST.CDS.4476.
- H2O + UDP-2,3-bis(3-hydroxytetradecanoyl)glucosamine => 2 H+ + 2,3-Bis(3-hydroxytetradecanoyl)-beta-D-glucosaminyl 1-phosphate + UMP in the cytoplasm. UDP-sugar hydrolase (EC 3.6.1.45), encoded by Klebsiella_oxytoca_CAV1374__.RAST.CDS.5011.

Genes: Klebsiella_oxytoca_CAV1374__.RAST.CDS.554, Klebsiella_oxytoca_CAV1374__.RAST.CDS.541, Klebsiella_oxytoca_CAV1374__.RAST.CDS.4060, Klebsiella_oxytoca_CAV1374__.RAST.CDS.4155, Klebsiella_oxytoca_CAV1374__.RAST.CDS.2617, Klebsiella_oxytoca_CAV1374__.RAST.CDS.544, Klebsiella_oxytoca_CAV1374__.RAST.CDS.5390, Klebsiella_oxytoca_CAV1374__.RAST.CDS.552, Klebsiella_oxytoca_CAV1374__.RAST.CDS.553, Klebsiella_oxytoca_CAV1374__.RAST.CDS.545, Klebsiella_oxytoca_CAV1374__.RAST.CDS.4473, Klebsiella_oxytoca_CAV1374__.RAST.CDS.963, Klebsiella_oxytoca_CAV1374__.RAST.CDS.2774, Klebsiella_oxytoca_CAV1374__.RAST.CDS.5410, Klebsiella_oxytoca_CAV1374__.RAST.CDS.551, Klebsiella_oxytoca_CAV1374__.RAST.CDS.550, Klebsiella_oxytoca_CAV1374__.RAST.CDS.2382, Klebsiella_oxytoca_CAV1374__.RAST.CDS.4476, Klebsiella_oxytoca_CAV1374__.RAST.CDS.5413, Klebsiella_oxytoca_CAV1374__.RAST.CDS.5525, Klebsiella_oxytoca_CAV1374__.RAST.CDS.5011